Protein lipoylation via exogenous pathway in Aequorivita aquimaris

Class: Protein modification. Proteins placed by automatic annotation (unreviewed entries).

Sub-pathway: protein N(6)-(lipoyl)lysine from lipoate
Step 1 of 2: lipoate--protein ligase (EC 6.3.1.20). Genes: LS48_00270 (A0A137RL74)
  L-lysyl-[lipoyl-carrier protein] + (R)-lipoate + ATP = N(6)-[(R)-lipoyl]-L-lysyl-[lipoyl-carrier protein] + AMP + diphosphate + H(+) [RHEA:49288]
